Coenzyme F420 biosynthesis in Halorubrum saccharovorum

Class: Cofactor biosynthesis. Proteins placed by automatic annotation (unreviewed entries).

Member: 2-phospho-L-lactate guanylyltransferase (EC 2.7.7.68). Genes: cofC (FK85_28525, A0A0F8AXR8)
  (2S)-2-phospholactate + GTP + H(+) = (2S)-lactyl-2-diphospho-5'-guanosine + diphosphate [RHEA:63424]
Other members. Genes: FK85_14925 (A0A081ESM3)
